# RNA processing > RNA modification > tRNA methylation > TRM9-TRM112 tRNA uridine-methyltransferase complex > component TRM9

Organism: Setaria italica
Source: MapMan bin assignment (PLAZA 5.0)

Genes assigned to this bin (1):
- Seita.1G322100

Identifier: 16.5.7.4.1
Parent bin: RNA processing > RNA modification > tRNA methylation > TRM9-TRM112 tRNA uridine-methyltransferase complex
